Lipid IV(A) biosynthesis in Roseovarius atlanticus

Class: Glycolipid biosynthesis. Proteins placed by automatic annotation (unreviewed entries).

Sub-pathway: lipid IV(A) from (3R)-3-hydroxytetradecanoyl-[acyl-carrier-protein] and UDP-N-acetyl-alpha-D-glucosamine
Step 1 of 6: acyl-[acyl-carrier-protein]--UDP-N-acetylglucosamine O-acyltransferase (EC 2.3.1.129). Genes: lpxA (XM53_00380, A0A0T5NZ84)
  a (3R)-hydroxyacyl-[ACP] + UDP-N-acetyl-alpha-D-glucosamine = a UDP-3-O-[(3R)-3-hydroxyacyl]-N-acetyl-alpha-D-glucosamine + holo-[ACP] [RHEA:67812]
Step 2 of 6: UDP-3-O-acyl-N-acetylglucosamine deacetylase (EC 3.5.1.108). Genes: lpxC (XM53_02665, A0A0T5P106)
  a UDP-3-O-[(3R)-3-hydroxyacyl]-N-acetyl-alpha-D-glucosamine + H2O = a UDP-3-O-[(3R)-3-hydroxyacyl]-alpha-D-glucosamine + acetate [RHEA:67816]
Step 6 of 6: tetraacyldisaccharide 4'-kinase (EC 2.7.1.130). Genes: lpxK (XM53_06795, A0A0T5NWT8)
  a lipid A disaccharide + ATP = a lipid IVA + ADP + H(+) [RHEA:67840]
